S100a9
Organism: Rattus norvegicus (translated from human by orthology)
Identifier: A0A0H2UHJ1

Regulation collected from pathway and interaction resources:
A6JJR8 acts on S100a9 [HPRD, PhosphoSite, iPTMnet, phosphoELM; PMID 15905572, 17429438, 22230807, 2478889]
Signalling regulators without a cited paper, each acts on S100a9: A6J4J4 [SPIKE]
Signalling regulators without a cited paper, each activates S100a9: Cd69, Mapk1, Zmynd10 [Wang]
A6HC66 induces transcription of S100a9 [ExTRI, Pavlidis2021; PMID 22505354]
A6HQV2 induces transcription of S100a9 [TRRUST, DoRothEA confidence D; PMID 16880536]
Cebpb (CCAAT/enhancer-binding protein beta) induces transcription of S100a9 [ARACNe-GTEx, DoRothEA-A, HTRI, HTRIdb, KEGG, SIGNOR, TRRUST, DoRothEA confidence A; PMID 9706399]
Binding partners, no direction known: Cdc42 [SPIKE; PMID 20936779]; Cftr [HINT, SPIKE; PMID 17110338, 26618866, 29924966, 17145710]; Egfr [HPRD, InnateDB, SPIKE; PMID 16799092, 17145710]; Fos [KEGG]; Nfkb1 [KEGG]; S100a8 [HINT, HPRD, InnateDB, IntAct, Lit-BM-17, MPPI, SPIKE; PMID 10571075, 12553726, 15331440, 17553524, 23431180, 25417112, 25597447, 28573847, 29890074, 37198182, 9867828, 10976885, 20936779]; S100a9 [BioGRID, HINT, HPRD, InnateDB, Lit-BM-17; PMID 11851337, 17553524, 23431180, 25597447, 27524699, 28573847, 29890074, 36194634, 10976885, 23483999]